One subsystem of EMBL GEMs Granulicoccus phenolivorans DSM 17626, a genome-scale metabolic model of Granulicoccus phenolivorans DSM 17626: 12 reactions and 13 genes.
The model file names no subsystems; reactions are grouped by the subsystem or pathway that their identifiers have in BiGG, VMH, KEGG or MetaCyc, so a group may be only a fragment of its pathway.

1. Acetyl-CoA synthetase, EC 6.2.1.1
   Acetate + ATP + CoA -> Acetyl-CoA + AMP + Diphosphate  (cytosol)
   Genes: WP_026926402.1

2. Acetaldehyde dehydrogenase (acetylating), EC 1.2.1.10
   Acetaldehyde + CoA + NAD+ <-> Acetyl-CoA + H+ + NADH  (cytosol)
   Genes: WP_035756830.1

3. Succinyl-CoA:acetate CoA transferase, EC 2.8.3.18
   Acetate + Succinyl-CoA <-> Acetyl-CoA + Succinate  (cytosol)
   Genes: WP_026927298.1

4. Aldose reductase (acetol)
   Acetol + H+ + NADPH -> (S)-Propane-1,2-diol + NADP+  (cytosol)

5. (S)-Malate:(acceptor) oxidoreductase, EC 1.1.5.4
   FAD + L-Malate -> FADH2 + Oxaloacetate  (cytosol)
   Genes: WP_081684140.1

6. Oxaloacetate decarboxylase, EC 4.1.1.3
   H+ + Oxaloacetate -> CO2 + Pyruvate  (cytosol)
   Genes: WP_026925821.1

7. Pyruvate flavodoxin oxidoreductase, EC 1.2.7.-, 1.2.7.1
   CoA + H+ + Pyruvate + Flavodoxin (oxidized) - obsolete -> Acetyl-CoA + CO2 + Flavodoxin (reduced) - obsolete  (cytosol)
   Genes: WP_026925955.1 and WP_026928334.1

8. Lactate racemase, EC 5.1.2.1
   L-Lactate <-> D-Lactate  (cytosol)
   Genes: WP_026925936.1

9. D-Lactaldehyde NAD+ oxidoreductase (glutathione-formylating)
   Reduced glutathione + D-Lactaldehyde + NAD+ <-> H+ + (R)-S-Lactoylglutathione + NADH  (cytosol)
   Genes: WP_026928341.1

10. L LACD
   L-Lactate + 2 Ferricytochrome c -> Pyruvate + 2 Ferrocytochrome c C42H53FeN8O6S2  (cytosol)
   Genes: WP_026928433.1

11. Alcohol dehydrogenase  reverse rxn  acetaldehyde   ethanol, EC 1.1.1.71
   Acetaldehyde + H+ + NADH -> Ethanol + NAD+  (cytosol)
   Genes: WP_035758740.1 or WP_051215326.1

12. Alcohol dehydrogenase (ethanol), EC 1.1.1.71
   Ethanol + NAD+ <-> Acetaldehyde + H+ + NADH  (cytosol)
   Genes: WP_026928341.1 or WP_026928419.1 or WP_035758740.1 or WP_051215326.1

Genes: WP_035756830.1, WP_026926402.1, WP_035758740.1, WP_051215326.1, WP_026928341.1, WP_026928419.1, WP_081684140.1, WP_026925936.1, WP_026928433.1, WP_026925821.1, WP_026925955.1, WP_026928334.1, WP_026927298.1

Subsystem: Pyruvate metabolism